754.3 (emmamglass/PATHGENN): Ubiquinone and other terpenoid-quinone biosynthesis
Organism: Pasteurella dagmatis
30 reactions and 33 genes.
The model file names no subsystems; reactions are grouped by the subsystem or pathway that their identifiers have in BiGG, VMH, KEGG or MetaCyc, so a group may be only a fragment of its pathway.
The model names genes by KEGG entries, such as din:Selin_2007. These are probably homologs, not this organism's own genes.

1. Tyrosine Transaminase, EC 2.6.1.1, 2.6.1.5, 2.6.1.57
   L-Tyrosine + 2-Oxoglutarate ⇌ p-hydroxyphenylpyruvate + L-Glutamate  (cytosol)
   Genes: pdag:4362423_00759 or pdag:4362423_01128 or pdag:4362423_02109

2. Menf, EC 5.4.4.2, 5.4.99.6
   Chorismate ⇌ Isochorismate  (cytosol)
   Genes: pdag:4362423_00349

3. Sephchc Synthase, EC 2.2.1.9
   2-Oxoglutarate + H+ + Isochorismate → CO2 + 2-Succinyl-5-enolpyruvyl-6-hydroxy-3-cyclohexene-1-carboxylate  (cytosol)
   Genes: pdag:4362423_00350

4. 5-Enolpyruvoyl-6-Hydroxy-2-Succinylcyclohex-3-Ene-1-Carboxylate Pyruvate-Lyase [(1R,6R)-6-Hydroxy-2-Succinylcyclohexa-2,4-Diene-1-Carboxylate-Forming], EC 4.2.99.20
   2-Succinyl-5-enolpyruvyl-6-hydroxy-3-cyclohexene-1-carboxylate → SHCHC + Pyruvate  (cytosol)
   Genes: pdag:4362423_00351

5. (1R,6R)-6-hydroxy-2-succinylcyclohexa-2,4-diene-1-carboxylate hydrolyase (2-succinylbenzoate-forming), EC 4.2.1.113
   SHCHC → H2O + Succinylbenzoate  (cytosol)
   Genes: pdag:4362423_01239

6. O-Succinylbenzoate:CoA ligase (AMP-forming), EC 6.2.1.26
   Succinylbenzoate + ATP + CoA → Succinylbenzoyl-CoA + PPi + AMP + H+  (cytosol)
   Genes: pdag:4362423_00492

7. Naphthoate Synthase, EC 4.1.3.36
   Succinylbenzoyl-CoA + H+ ⇌ 1,4-Dihydroxy-2-naphthoyl-CoA + H2O  (cytosol)
   Genes: pdag:4362423_01241

8. 1,4-dihydroxy-2-naphthoyl-CoA hydrolase, EC 3.1.2.28
   H2O + 1,4-Dihydroxy-2-naphthoyl-CoA → CoA + H+ + 1-4-Dihydroxy-2-naphthoate  (cytosol)
   Genes: pdag:4362423_01084

9. rxn04673, EC 2.5.1.-
   1-4-Dihydroxy-2-naphthoate + Phytyl diphosphate → Demethylphylloquinone + CO2 + PPi + 2 H+  (cytosol)
   Genes: pdag:4362423_02135

10. rxn04674, EC 2.1.1.163
   S-Adenosyl-L-methionine + Demethylphylloquinone → Vitamin K1 + S-Adenosyl-homocysteine + H+  (cytosol)
   Genes: din:Selin_2007 or nph:NP_3790A or pdag:4362423_01478 or nhl:Nhal_3597

11. R05614, EC 2.1.1.64
   2-Octaprenyl-3-methyl-5-hydroxy-6-methoxy-1,4-benzoquinone + S-Adenosyl-L-methionine ⇌ S-Adenosyl-homocysteine + Ubiquinone-8 + 3 H+  (cytosol)
   Genes: nsp:BMF81_04444 or byl:A4V09_09960 or snn:EWH46_03545 or pdag:4362423_00486 or blau:DQQ01_10870 or sphm:G432_17560

12. S-Adenosyl-L-Methionine:3-(All-Trans-Octaprenyl)Benzene-1,2-Diol 2-O-Methyltransferase, EC 2.1.1.222
   2-Octaprenyl-6-hydroxyphenol + S-Adenosyl-L-methionine ⇌ 2-Octaprenyl-6-methoxyphenol + S-Adenosyl-homocysteine + H+  (cytosol)
   Genes: nsp:BMF81_04444 or byl:A4V09_09960 or snn:EWH46_03545 or pdag:4362423_00486 or blau:DQQ01_10870 or sphm:G432_17560

13. S-Adenosyl-L-Methionine:3-Polyprenylcatechol 1-O-Methyltransferase;, EC 2.1.1.-, 2.1.1.222
   3-Polyprenylcatechol + S-Adenosyl-L-methionine ⇌ S-Adenosyl-homocysteine + H+ + 2-Polyprenyl-6-methoxyphenol  (cytosol)
   Genes: nsp:BMF81_04444 or byl:A4V09_09960 or snn:EWH46_03545 or pdag:4362423_00486 or blau:DQQ01_10870 or sphm:G432_17560

14. R08781, EC 2.1.1.114, 2.1.1.64
   2-Polyprenyl-3-methyl-5-hydroxy-6-methoxy-1,4-benzoquinone + S-Adenosyl-L-methionine ⇌ Q + S-Adenosyl-homocysteine  (cytosol)
   Genes: nsp:BMF81_04444 or byl:A4V09_09960 or snn:EWH46_03545 or pdag:4362423_00486 or blau:DQQ01_10870 or sphm:G432_17560

15. R08774, EC 2.1.1.201
   S-Adenosyl-L-methionine + 2-Polyprenyl-6-methoxy-1,4-benzoquinone ⇌ 2-Polyprenyl-3-methyl-6-methoxy-1,4-benzoquinone + S-Adenosyl-homocysteine + H+  (cytosol)
   Genes: din:Selin_2007 or nph:NP_3790A or pdag:4362423_01478 or nhl:Nhal_3597

16. S-Adenosyl-L-Methione:Demethylmenaquinone Methyltransferase, EC 2.1.1.163
   S-Adenosyl-L-methionine + 2dmmq7 ⇌ mql7 + S-Adenosyl-homocysteine + H+  (cytosol)
   Genes: din:Selin_2007 or nph:NP_3790A or pdag:4362423_01478 or nhl:Nhal_3597

17. S-adenosyl-L-methione:demethylmenaquinol methyltransferase, EC 2.1.1.163
   Demethylmenaquinol + S-Adenosyl-L-methionine ⇌ Menaquinol + S-Adenosyl-homocysteine + H+  (cytosol)
   Genes: din:Selin_2007 or nph:NP_3790A or pdag:4362423_01478 or nhl:Nhal_3597

18. Nadh:Menaquinone Oxidoreductase, EC 1.6.5.2
   NADH + H+ + mql7 ⇌ NAD + Menaquinol  (cytosol)
   Genes: pdag:4362423_00578 or dgi:Desgi_2643 or esj:SJ05684_b55300

19. R08775, EC 1.14.13.-
   NADPH + O2 + 2-Polyprenyl-3-methyl-6-methoxy-1,4-benzoquinone ⇌ 2-Polyprenyl-3-methyl-5-hydroxy-6-methoxy-1,4-benzoquinone + H2O + NADP  (cytosol)
   Genes: pdag:4362423_01251

20. R08773, EC 1.14.13.-
   O2 + 2-Polyprenyl-6-methoxyphenol ⇌ 2-Polyprenyl-6-methoxy-1,4-benzoquinone + H2O  (cytosol)
   Genes: pdag:4362423_02027

21. rxn03397_c, EC 2.1.1.201
   2-Octaprenyl-6-methoxy-1,4-benzoquinone + S-Adenosyl-L-methionine → 2-Octaprenyl-3-methyl-6-methoxy-1,4-benzoquinone + S-Adenosyl-homocysteine + H+  (cytosol)
   Genes: din:Selin_2007 or nph:NP_3790A or pdag:4362423_01478 or nhl:Nhal_3597

22. 2-Octaprenyl-3-Methyl-6-Methoxy-1,4-Benzoquinone ,Nadph2:Oxygen Oxidoreductase, EC 1.14.13.-
   NADPH + O2 + 3 H+ + 2-Octaprenyl-3-methyl-6-methoxy-1,4-benzoquinone → 2-Octaprenyl-3-methyl-5-hydroxy-6-methoxy-1,4-benzoquinone + H2O + NADP  (cytosol)
   Genes: pdag:4362423_01251

23. rxn03394, EC 1.14.13.-
   2-Octaprenylphenol + NADPH + O2 + H+ → 2-Octaprenyl-6-hydroxyphenol + H2O + NADP  (cytosol)
   Genes: pdag:4362423_02026

24. 2-polyprenylphenol,NADPH:oxygen oxidoreductase (6-hydroxylating)
   2-Polyprenylphenol + NADPH + O2 + H+ ⇌ H2O + NADP + 3-Polyprenylcatechol  (cytosol)
   Genes: pdag:4362423_02026

25. 4-Hydroxybenzoyl-CoA hydrolase, EC 3.1.2.23
   4-Hydroxybenzoyl-CoA + H2O → CoA + H+ + 4-Hydroxybenzoate  (cytosol)
   Genes: abo:ABO_0754

26. All-Trans-Octaprenyl-Diphosphate:4-Hydroxybenzoate 3-Octaprenyltransferase, EC 2.5.1.-, 2.5.1.39
   4-Hydroxybenzoate + Farnesylfarnesylgeraniol → 3-Octaprenyl-4-hydroxybenzoate + PPi + H+  (cytosol)
   Genes: pdag:4362423_01647

27. Polyisopentenylpyrolinate:4-hydroxybenzoate nonaprenyltransferase, EC 2.5.1.-, 2.5.1.39
   Polyprenyl diphosphate + 4-Hydroxybenzoate ⇌ 4-Hydroxy-3-polyprenylbenzoate + PPi + H+  (cytosol)
   Genes: pdag:4362423_01647

28. 4-hydroxy-3-polyprenylbenzoate carboxy-lyase, EC 4.1.1.-
   CO2 + 2-Polyprenylphenol ⇌ H+ + 4-Hydroxy-3-polyprenylbenzoate  (cytosol)
   Genes: pdag:4362423_00704 or pdag:4362423_01130

29. chorismate pyruvate-lyase (4-hydroxybenzoate-forming), EC 4.1.3.40
   Chorismate → Pyruvate + 4-Hydroxybenzoate  (cytosol)
   Genes: pdag:4362423_01268

30. R07501, EC 2.1.1.-, 2.1.1.295
   2-Methyl-6-phytylquinol + S-Adenosyl-L-methionine → 2,3-Dimethyl-5-phytylquinol + S-Adenosyl-homocysteine + H+  (cytosol)
   Genes: vap:Vapar_5778

Genes: pdag:4362423_02027, pdag:4362423_00759, pdag:4362423_01128, pdag:4362423_02109, pdag:4362423_00349, nsp:BMF81_04444, byl:A4V09_09960, snn:EWH46_03545, pdag:4362423_00486, blau:DQQ01_10870, sphm:G432_17560, pdag:4362423_02135, din:Selin_2007, nph:NP_3790A, pdag:4362423_01478, nhl:Nhal_3597, pdag:4362423_01251, pdag:4362423_02026, pdag:4362423_01647, pdag:4362423_01241, pdag:4362423_01084, pdag:4362423_00492, abo:ABO_0754, pdag:4362423_00578, dgi:Desgi_2643, esj:SJ05684_b55300, pdag:4362423_00704, pdag:4362423_01130, pdag:4362423_00351, pdag:4362423_01239, pdag:4362423_01268, pdag:4362423_00350, vap:Vapar_5778